Organism: Roseospira goensis. Proteins placed by automatic annotation (unreviewed entries).

Sub-pathway: L-seryl-tRNA(Sec) from L-serine and tRNA(Sec)
Step 1 of 1: serine--tRNA ligase (EC 6.1.1.11). Genes: serS (GGD88_001380, A0A7W6WJU7)
  tRNA(Sec) + L-serine + ATP = L-seryl-tRNA(Sec) + AMP + diphosphate + H(+) [RHEA:42580]
  tRNA(Ser) + L-serine + ATP = L-seryl-tRNA(Ser) + AMP + diphosphate + H(+) [RHEA:12292]

Pathway: selenocysteinyl-tRNA(Sec) biosynthesis (aminoacyl-trna biosynthesis) in Roseospira goensis.
